Oxidative phosphorylation in Nocardia nova SH22a

Class: Energy metabolism. Proteins placed by automatic annotation (unreviewed entries).

Member: cytochrome-c oxidase (EC 7.1.1.9). Genes: ctaD1 (NONO_c19690, W5TC57), ctaD2 (NONO_c35500, W5TGJ1)
  4 Fe(II)-[cytochrome c] + O2 + 8 H(+)(in) = 4 Fe(III)-[cytochrome c] + 2 H2O + 4 H(+)(out) [RHEA:11436]
